Lipoprotein biosynthesis (signal peptide cleavage) in Xylanimonas cellulosilytica DSM 15894

Class: Protein modification. Proteins placed by automatic annotation (unreviewed entries).

Other members. Genes: lspA (Xcel_1293, D1C0D5)
